UMP biosynthesis via de novo pathway in Thermococcus sibiricus MM 739

Class: Pyrimidine metabolism. Proteins placed by automatic annotation (unreviewed entries).

Sub-pathway: (S)-dihydroorotate from bicarbonate
Step 2 of 3: aspartate carbamoyltransferase (EC 2.1.3.2). Genes: pyrB (TSIB_0445, C6A1L6)
  carbamoyl phosphate + L-aspartate = N-carbamoyl-L-aspartate + phosphate + H(+) [RHEA:20013]

Sub-pathway: UMP from orotate
Step 1 of 2: orotate phosphoribosyltransferase (EC 2.4.2.10). Genes: pyrE (TSIB_0446, C6A1L7)
  orotidine 5'-phosphate + diphosphate = orotate + 5-phospho-alpha-D-ribose 1-diphosphate [RHEA:10380]
Step 2 of 2: orotidine-5'-phosphate decarboxylase (EC 4.1.1.23). Genes: TSIB_0440 (C6A1L1)
  orotidine 5'-phosphate + H(+) = UMP + CO2 [RHEA:11596]

Not placed at a step:
Member. Genes: pyrD (TSIB_0441, C6A1L2)
  (S)-dihydroorotate + A = orotate + AH2 [RHEA:18073]
